Pathway: Glutathione metabolism - Marivirga tractuosa
KEGG pathway mtt00480
Organism: Marivirga tractuosa (Prokaryotes > Bacteria > Bacteroidota > Marivirga)
The steps and any description are KEGG's general ones. This genome's genes are matched to them by orthology.
Class: Metabolism > Metabolism of other amino acids

## Reactions
5-Oxoproline => L-Glutamate. ATP + 5-Oxoproline + 2 H2O <=> ADP + Orthophosphate + L-Glutamate (R00251, EC 3.5.2.9). Catalysed by 5-oxoprolinase (ATP-hydrolysing) subunit A: Ftrac_0479.
NADPH + Glutathione disulfide => NADP+ + Glutathione. 2 Glutathione + NADP+ <=> Glutathione disulfide + NADPH + H+ (R00115, EC 1.8.1.7). Catalysed by glutathione reductase (NADPH): Ftrac_1225, Ftrac_2118.
Glutathione => Glutathione disulfide. Hydrogen peroxide + 2 Glutathione <=> Glutathione disulfide + 2 H2O (R00274, EC 1.11.1.9). Catalysed by glutathione peroxidase: Ftrac_0469, Ftrac_3240.
Glutathione => Cys-Gly + L-Glutamate. Glutathione + H2O <=> Cys-Gly + L-Glutamate (R00494, EC 3.4.19.13). Catalysed by gamma-glutamyltranspeptidase / glutathione hydrolase: Ftrac_1333.
Glutathione + L-Amino acid => (5-L-Glutamyl)-L-amino acid + Cys-Gly. Glutathione + L-Amino acid <=> Cys-Gly + (5-L-Glutamyl)-L-amino acid (R01262, EC 2.3.2.2). Catalysed by gamma-glutamyltranspeptidase / glutathione hydrolase: Ftrac_1333.
R-S-Glutathione => R-S-Cysteinylglycine + L-Glutamate. R-S-Glutathione + H2O <=> R-S-Cysteinylglycine + L-Glutamate (R03916, EC 2.3.2.2). Catalysed by gamma-glutamyltranspeptidase / glutathione hydrolase: Ftrac_1333.
NADP+ => NADPH. Isocitrate + NADP+ <=> 2-Oxoglutarate + CO2 + NADPH + H+ (R00267, EC 1.1.1.42). Catalysed by isocitrate dehydrogenase: Ftrac_3556, Ftrac_1656.
